MapMan bin: RNA processing > RNA modification > N6-threonylcarbamoylation > KEOPS/EKC threonylcarbamoyl-AMP synthase complex > component KAE1
Species: Allium sativum
Database: MapMan bin assignment (PLAZA 5.0)
Identifier: 16.5.2.2.1
Parent bin: RNA processing > RNA modification > N6-threonylcarbamoylation > KEOPS/EKC threonylcarbamoyl-AMP synthase complex

Genes assigned to this bin (1):
- Asa8G05914
